Retinol metabolism in Colobus angolensis palliatus

Class: Cofactor metabolism. Proteins placed by automatic annotation (unreviewed entries).

Member: hydroperoxy icosatetraenoate dehydratase (EC 4.2.1.152). Genes: CYP1A1 (A0A2K5HSF0)
  all-trans-retinol + reduced [NADPH--hemoprotein reductase] + O2 = all-trans-retinal + oxidized [NADPH--hemoprotein reductase] + 2 H2O + H(+) [RHEA:42092]
  estrone + reduced [NADPH--hemoprotein reductase] + O2 = 2-hydroxyestrone + oxidized [NADPH--hemoprotein reductase] + H2O + H(+) [RHEA:47208]
  17beta-estradiol + reduced [NADPH--hemoprotein reductase] + O2 = 2-hydroxy-17beta-estradiol + oxidized [NADPH--hemoprotein reductase] + H2O + H(+) [RHEA:47212]
  estrone + reduced [NADPH--hemoprotein reductase] + O2 = 4-hydroxyestrone + oxidized [NADPH--hemoprotein reductase] + H2O + H(+) [RHEA:47292]
  (4Z,7Z,10Z,13Z,16Z,19Z)-docosahexaenoate + reduced [NADPH--hemoprotein reductase] + O2 = (19R,20S)-epoxy-(4Z,7Z,10Z,13Z,16Z)-docosapentaenoate + oxidized [NADPH--hemoprotein reductase] + H2O + H(+) [RHEA:52120]
  (5Z,8Z,11Z,14Z)-eicosatetraenoate + reduced [NADPH--hemoprotein reductase] + O2 = (14S,15R)-epoxy-(5Z,8Z,11Z)-eicosatrienoate + oxidized [NADPH--hemoprotein reductase] + H2O + H(+) [RHEA:49856]
  17beta-estradiol + reduced [NADPH--hemoprotein reductase] + O2 = 4-hydroxy-17beta-estradiol + oxidized [NADPH--hemoprotein reductase] + H2O + H(+) [RHEA:47280]
  (5Z,8Z,11Z,14Z)-eicosatetraenoate + reduced [NADPH--hemoprotein reductase] + O2 = (14R,15S)-epoxy-(5Z,8Z,11Z)-eicosatrienoate + oxidized [NADPH--hemoprotein reductase] + H2O + H(+) [RHEA:49860]
  all-trans-retinal + reduced [NADPH--hemoprotein reductase] + O2 = all-trans-retinoate + oxidized [NADPH--hemoprotein reductase] + H2O + 2 H(+) [RHEA:42088]
  (5S)-hydroperoxy-(6E,8Z,11Z,14Z)-eicosatetraenoate = 5-oxo-(6E,8Z,11Z,14Z)-eicosatetraenoate + H2O [RHEA:48632]
  (13S)-hydroperoxy-(9Z,11E)-octadecadienoate = 13-oxo-(9Z,11E)-octadecadienoate + H2O [RHEA:48716]
  (12S)-hydroperoxy-(5Z,8Z,10E,14Z)-eicosatetraenoate = 12-oxo-(5Z,8Z,10E,14Z)-eicosatetraenoate + H2O [RHEA:37947]
  (15S)-hydroperoxy-(5Z,8Z,11Z,13E)-eicosatetraenoate = 15-oxo-(5Z,8Z,11Z,13E)-eicosatetraenoate + H2O [RHEA:48636]
  (5Z,8Z,11Z,14Z,17Z)-eicosapentaenoate + reduced [NADPH--hemoprotein reductase] + O2 = (17R,18S)-epoxy-(5Z,8Z,11Z,14Z)-eicosatetraenoate + oxidized [NADPH--hemoprotein reductase] + H2O + H(+) [RHEA:39779]
  (5Z,8Z,11Z,14Z)-eicosatetraenoate + reduced [NADPH--hemoprotein reductase] + O2 = 19-hydroxy-(5Z,8Z,11Z,14Z)-eicosatetraenoate + oxidized [NADPH--hemoprotein reductase] + H2O + H(+) [RHEA:39759]
Member: hydroperoxy icosatetraenoate dehydratase (EC 4.2.1.152). Genes: ENSCANG00000030755.1 (A0A2K5ID80)
  all-trans-retinol + reduced [NADPH--hemoprotein reductase] + O2 = all-trans-retinal + oxidized [NADPH--hemoprotein reductase] + 2 H2O + H(+) [RHEA:42092]
  estrone + reduced [NADPH--hemoprotein reductase] + O2 = 2-hydroxyestrone + oxidized [NADPH--hemoprotein reductase] + H2O + H(+) [RHEA:47208]
  estrone + reduced [NADPH--hemoprotein reductase] + O2 = 4-hydroxyestrone + oxidized [NADPH--hemoprotein reductase] + H2O + H(+) [RHEA:47292]
  17beta-estradiol + reduced [NADPH--hemoprotein reductase] + O2 = 2-hydroxy-17beta-estradiol + oxidized [NADPH--hemoprotein reductase] + H2O + H(+) [RHEA:47212]
  17beta-estradiol + reduced [NADPH--hemoprotein reductase] + O2 = 4-hydroxy-17beta-estradiol + oxidized [NADPH--hemoprotein reductase] + H2O + H(+) [RHEA:47280]
  (5Z,8Z,11Z,14Z)-eicosatetraenoate + reduced [NADPH--hemoprotein reductase] + O2 = (14S,15R)-epoxy-(5Z,8Z,11Z)-eicosatrienoate + oxidized [NADPH--hemoprotein reductase] + H2O + H(+) [RHEA:49856]
  (4Z,7Z,10Z,13Z,16Z,19Z)-docosahexaenoate + reduced [NADPH--hemoprotein reductase] + O2 = (19R,20S)-epoxy-(4Z,7Z,10Z,13Z,16Z)-docosapentaenoate + oxidized [NADPH--hemoprotein reductase] + H2O + H(+) [RHEA:52120]
  (5Z,8Z,11Z,14Z)-eicosatetraenoate + reduced [NADPH--hemoprotein reductase] + O2 = (14R,15S)-epoxy-(5Z,8Z,11Z)-eicosatrienoate + oxidized [NADPH--hemoprotein reductase] + H2O + H(+) [RHEA:49860]
  all-trans-retinal + reduced [NADPH--hemoprotein reductase] + O2 = all-trans-retinoate + oxidized [NADPH--hemoprotein reductase] + H2O + 2 H(+) [RHEA:42088]
  (13S)-hydroperoxy-(9Z,11E)-octadecadienoate = 13-oxo-(9Z,11E)-octadecadienoate + H2O [RHEA:48716]
  (12S)-hydroperoxy-(5Z,8Z,10E,14Z)-eicosatetraenoate = 12-oxo-(5Z,8Z,10E,14Z)-eicosatetraenoate + H2O [RHEA:37947]
  (15S)-hydroperoxy-(5Z,8Z,11Z,13E)-eicosatetraenoate = 15-oxo-(5Z,8Z,11Z,13E)-eicosatetraenoate + H2O [RHEA:48636]
  (5S)-hydroperoxy-(6E,8Z,11Z,14Z)-eicosatetraenoate = 5-oxo-(6E,8Z,11Z,14Z)-eicosatetraenoate + H2O [RHEA:48632]
  (5Z,8Z,11Z,14Z,17Z)-eicosapentaenoate + reduced [NADPH--hemoprotein reductase] + O2 = (17R,18S)-epoxy-(5Z,8Z,11Z,14Z)-eicosatetraenoate + oxidized [NADPH--hemoprotein reductase] + H2O + H(+) [RHEA:39779]
  (5Z,8Z,11Z,14Z)-eicosatetraenoate + reduced [NADPH--hemoprotein reductase] + O2 = 19-hydroxy-(5Z,8Z,11Z,14Z)-eicosatetraenoate + oxidized [NADPH--hemoprotein reductase] + H2O + H(+) [RHEA:39759]
Member: hydroperoxy icosatetraenoate dehydratase (EC 4.2.1.152). Genes: CYP1A1 (A0A2K5HSF9)
  all-trans-retinol + reduced [NADPH--hemoprotein reductase] + O2 = all-trans-retinal + oxidized [NADPH--hemoprotein reductase] + 2 H2O + H(+) [RHEA:42092]
  estrone + reduced [NADPH--hemoprotein reductase] + O2 = 2-hydroxyestrone + oxidized [NADPH--hemoprotein reductase] + H2O + H(+) [RHEA:47208]
  estrone + reduced [NADPH--hemoprotein reductase] + O2 = 4-hydroxyestrone + oxidized [NADPH--hemoprotein reductase] + H2O + H(+) [RHEA:47292]
  17beta-estradiol + reduced [NADPH--hemoprotein reductase] + O2 = 2-hydroxy-17beta-estradiol + oxidized [NADPH--hemoprotein reductase] + H2O + H(+) [RHEA:47212]
  (5Z,8Z,11Z,14Z)-eicosatetraenoate + reduced [NADPH--hemoprotein reductase] + O2 = (14S,15R)-epoxy-(5Z,8Z,11Z)-eicosatrienoate + oxidized [NADPH--hemoprotein reductase] + H2O + H(+) [RHEA:49856]
  (4Z,7Z,10Z,13Z,16Z,19Z)-docosahexaenoate + reduced [NADPH--hemoprotein reductase] + O2 = (19R,20S)-epoxy-(4Z,7Z,10Z,13Z,16Z)-docosapentaenoate + oxidized [NADPH--hemoprotein reductase] + H2O + H(+) [RHEA:52120]
  17beta-estradiol + reduced [NADPH--hemoprotein reductase] + O2 = 4-hydroxy-17beta-estradiol + oxidized [NADPH--hemoprotein reductase] + H2O + H(+) [RHEA:47280]
  (5Z,8Z,11Z,14Z)-eicosatetraenoate + reduced [NADPH--hemoprotein reductase] + O2 = (14R,15S)-epoxy-(5Z,8Z,11Z)-eicosatrienoate + oxidized [NADPH--hemoprotein reductase] + H2O + H(+) [RHEA:49860]
  all-trans-retinal + reduced [NADPH--hemoprotein reductase] + O2 = all-trans-retinoate + oxidized [NADPH--hemoprotein reductase] + H2O + 2 H(+) [RHEA:42088]
  (5S)-hydroperoxy-(6E,8Z,11Z,14Z)-eicosatetraenoate = 5-oxo-(6E,8Z,11Z,14Z)-eicosatetraenoate + H2O [RHEA:48632]
  (13S)-hydroperoxy-(9Z,11E)-octadecadienoate = 13-oxo-(9Z,11E)-octadecadienoate + H2O [RHEA:48716]
  (15S)-hydroperoxy-(5Z,8Z,11Z,13E)-eicosatetraenoate = 15-oxo-(5Z,8Z,11Z,13E)-eicosatetraenoate + H2O [RHEA:48636]
  (12S)-hydroperoxy-(5Z,8Z,10E,14Z)-eicosatetraenoate = 12-oxo-(5Z,8Z,10E,14Z)-eicosatetraenoate + H2O [RHEA:37947]
  (5Z,8Z,11Z,14Z,17Z)-eicosapentaenoate + reduced [NADPH--hemoprotein reductase] + O2 = (17R,18S)-epoxy-(5Z,8Z,11Z,14Z)-eicosatetraenoate + oxidized [NADPH--hemoprotein reductase] + H2O + H(+) [RHEA:39779]
  (5Z,8Z,11Z,14Z)-eicosatetraenoate + reduced [NADPH--hemoprotein reductase] + O2 = 19-hydroxy-(5Z,8Z,11Z,14Z)-eicosatetraenoate + oxidized [NADPH--hemoprotein reductase] + H2O + H(+) [RHEA:39759]
Member: hydroperoxy icosatetraenoate dehydratase (EC 4.2.1.152). Genes: ENSCANG00000035901.1 (A0A2K5J8C7)
  all-trans-retinol + reduced [NADPH--hemoprotein reductase] + O2 = all-trans-retinal + oxidized [NADPH--hemoprotein reductase] + 2 H2O + H(+) [RHEA:42092]
  estrone + reduced [NADPH--hemoprotein reductase] + O2 = 2-hydroxyestrone + oxidized [NADPH--hemoprotein reductase] + H2O + H(+) [RHEA:47208]
  estrone + reduced [NADPH--hemoprotein reductase] + O2 = 4-hydroxyestrone + oxidized [NADPH--hemoprotein reductase] + H2O + H(+) [RHEA:47292]
  17beta-estradiol + reduced [NADPH--hemoprotein reductase] + O2 = 2-hydroxy-17beta-estradiol + oxidized [NADPH--hemoprotein reductase] + H2O + H(+) [RHEA:47212]
  (5Z,8Z,11Z,14Z)-eicosatetraenoate + reduced [NADPH--hemoprotein reductase] + O2 = (14R,15S)-epoxy-(5Z,8Z,11Z)-eicosatrienoate + oxidized [NADPH--hemoprotein reductase] + H2O + H(+) [RHEA:49860]
  17beta-estradiol + reduced [NADPH--hemoprotein reductase] + O2 = 4-hydroxy-17beta-estradiol + oxidized [NADPH--hemoprotein reductase] + H2O + H(+) [RHEA:47280]
  (5Z,8Z,11Z,14Z)-eicosatetraenoate + reduced [NADPH--hemoprotein reductase] + O2 = (14S,15R)-epoxy-(5Z,8Z,11Z)-eicosatrienoate + oxidized [NADPH--hemoprotein reductase] + H2O + H(+) [RHEA:49856]
  (4Z,7Z,10Z,13Z,16Z,19Z)-docosahexaenoate + reduced [NADPH--hemoprotein reductase] + O2 = (19R,20S)-epoxy-(4Z,7Z,10Z,13Z,16Z)-docosapentaenoate + oxidized [NADPH--hemoprotein reductase] + H2O + H(+) [RHEA:52120]
  all-trans-retinal + reduced [NADPH--hemoprotein reductase] + O2 = all-trans-retinoate + oxidized [NADPH--hemoprotein reductase] + H2O + 2 H(+) [RHEA:42088]
  (5S)-hydroperoxy-(6E,8Z,11Z,14Z)-eicosatetraenoate = 5-oxo-(6E,8Z,11Z,14Z)-eicosatetraenoate + H2O [RHEA:48632]
  (13S)-hydroperoxy-(9Z,11E)-octadecadienoate = 13-oxo-(9Z,11E)-octadecadienoate + H2O [RHEA:48716]
  (15S)-hydroperoxy-(5Z,8Z,11Z,13E)-eicosatetraenoate = 15-oxo-(5Z,8Z,11Z,13E)-eicosatetraenoate + H2O [RHEA:48636]
  (12S)-hydroperoxy-(5Z,8Z,10E,14Z)-eicosatetraenoate = 12-oxo-(5Z,8Z,10E,14Z)-eicosatetraenoate + H2O [RHEA:37947]
  (5Z,8Z,11Z,14Z,17Z)-eicosapentaenoate + reduced [NADPH--hemoprotein reductase] + O2 = (17R,18S)-epoxy-(5Z,8Z,11Z,14Z)-eicosatetraenoate + oxidized [NADPH--hemoprotein reductase] + H2O + H(+) [RHEA:39779]
  (5Z,8Z,11Z,14Z)-eicosatetraenoate + reduced [NADPH--hemoprotein reductase] + O2 = 19-hydroxy-(5Z,8Z,11Z,14Z)-eicosatetraenoate + oxidized [NADPH--hemoprotein reductase] + H2O + H(+) [RHEA:39759]
Member: hydroperoxy icosatetraenoate dehydratase (EC 4.2.1.152). Genes: ENSCANG00000035901.1 (A0A2K5J7Z4)
  all-trans-retinol + reduced [NADPH--hemoprotein reductase] + O2 = all-trans-retinal + oxidized [NADPH--hemoprotein reductase] + 2 H2O + H(+) [RHEA:42092]
  17beta-estradiol + reduced [NADPH--hemoprotein reductase] + O2 = 2-hydroxy-17beta-estradiol + oxidized [NADPH--hemoprotein reductase] + H2O + H(+) [RHEA:47212]
  estrone + reduced [NADPH--hemoprotein reductase] + O2 = 2-hydroxyestrone + oxidized [NADPH--hemoprotein reductase] + H2O + H(+) [RHEA:47208]
  estrone + reduced [NADPH--hemoprotein reductase] + O2 = 4-hydroxyestrone + oxidized [NADPH--hemoprotein reductase] + H2O + H(+) [RHEA:47292]
  (5Z,8Z,11Z,14Z)-eicosatetraenoate + reduced [NADPH--hemoprotein reductase] + O2 = (14R,15S)-epoxy-(5Z,8Z,11Z)-eicosatrienoate + oxidized [NADPH--hemoprotein reductase] + H2O + H(+) [RHEA:49860]
  17beta-estradiol + reduced [NADPH--hemoprotein reductase] + O2 = 4-hydroxy-17beta-estradiol + oxidized [NADPH--hemoprotein reductase] + H2O + H(+) [RHEA:47280]
  (5Z,8Z,11Z,14Z)-eicosatetraenoate + reduced [NADPH--hemoprotein reductase] + O2 = (14S,15R)-epoxy-(5Z,8Z,11Z)-eicosatrienoate + oxidized [NADPH--hemoprotein reductase] + H2O + H(+) [RHEA:49856]
  (4Z,7Z,10Z,13Z,16Z,19Z)-docosahexaenoate + reduced [NADPH--hemoprotein reductase] + O2 = (19R,20S)-epoxy-(4Z,7Z,10Z,13Z,16Z)-docosapentaenoate + oxidized [NADPH--hemoprotein reductase] + H2O + H(+) [RHEA:52120]
  all-trans-retinal + reduced [NADPH--hemoprotein reductase] + O2 = all-trans-retinoate + oxidized [NADPH--hemoprotein reductase] + H2O + 2 H(+) [RHEA:42088]
  (15S)-hydroperoxy-(5Z,8Z,11Z,13E)-eicosatetraenoate = 15-oxo-(5Z,8Z,11Z,13E)-eicosatetraenoate + H2O [RHEA:48636]
  (13S)-hydroperoxy-(9Z,11E)-octadecadienoate = 13-oxo-(9Z,11E)-octadecadienoate + H2O [RHEA:48716]
  (12S)-hydroperoxy-(5Z,8Z,10E,14Z)-eicosatetraenoate = 12-oxo-(5Z,8Z,10E,14Z)-eicosatetraenoate + H2O [RHEA:37947]
  (5S)-hydroperoxy-(6E,8Z,11Z,14Z)-eicosatetraenoate = 5-oxo-(6E,8Z,11Z,14Z)-eicosatetraenoate + H2O [RHEA:48632]
  (5Z,8Z,11Z,14Z,17Z)-eicosapentaenoate + reduced [NADPH--hemoprotein reductase] + O2 = (17R,18S)-epoxy-(5Z,8Z,11Z,14Z)-eicosatetraenoate + oxidized [NADPH--hemoprotein reductase] + H2O + H(+) [RHEA:39779]
  (5Z,8Z,11Z,14Z)-eicosatetraenoate + reduced [NADPH--hemoprotein reductase] + O2 = 19-hydroxy-(5Z,8Z,11Z,14Z)-eicosatetraenoate + oxidized [NADPH--hemoprotein reductase] + H2O + H(+) [RHEA:39759]
Member: hydroperoxy icosatetraenoate dehydratase (EC 4.2.1.152). Genes: ENSCANG00000035901.1 (A0A2K5J8B6)
  all-trans-retinol + reduced [NADPH--hemoprotein reductase] + O2 = all-trans-retinal + oxidized [NADPH--hemoprotein reductase] + 2 H2O + H(+) [RHEA:42092]
  17beta-estradiol + reduced [NADPH--hemoprotein reductase] + O2 = 2-hydroxy-17beta-estradiol + oxidized [NADPH--hemoprotein reductase] + H2O + H(+) [RHEA:47212]
  estrone + reduced [NADPH--hemoprotein reductase] + O2 = 4-hydroxyestrone + oxidized [NADPH--hemoprotein reductase] + H2O + H(+) [RHEA:47292]
  estrone + reduced [NADPH--hemoprotein reductase] + O2 = 2-hydroxyestrone + oxidized [NADPH--hemoprotein reductase] + H2O + H(+) [RHEA:47208]
  (5Z,8Z,11Z,14Z)-eicosatetraenoate + reduced [NADPH--hemoprotein reductase] + O2 = (14S,15R)-epoxy-(5Z,8Z,11Z)-eicosatrienoate + oxidized [NADPH--hemoprotein reductase] + H2O + H(+) [RHEA:49856]
  (5Z,8Z,11Z,14Z)-eicosatetraenoate + reduced [NADPH--hemoprotein reductase] + O2 = (14R,15S)-epoxy-(5Z,8Z,11Z)-eicosatrienoate + oxidized [NADPH--hemoprotein reductase] + H2O + H(+) [RHEA:49860]
  17beta-estradiol + reduced [NADPH--hemoprotein reductase] + O2 = 4-hydroxy-17beta-estradiol + oxidized [NADPH--hemoprotein reductase] + H2O + H(+) [RHEA:47280]
  (4Z,7Z,10Z,13Z,16Z,19Z)-docosahexaenoate + reduced [NADPH--hemoprotein reductase] + O2 = (19R,20S)-epoxy-(4Z,7Z,10Z,13Z,16Z)-docosapentaenoate + oxidized [NADPH--hemoprotein reductase] + H2O + H(+) [RHEA:52120]
  all-trans-retinal + reduced [NADPH--hemoprotein reductase] + O2 = all-trans-retinoate + oxidized [NADPH--hemoprotein reductase] + H2O + 2 H(+) [RHEA:42088]
  (13S)-hydroperoxy-(9Z,11E)-octadecadienoate = 13-oxo-(9Z,11E)-octadecadienoate + H2O [RHEA:48716]
  (12S)-hydroperoxy-(5Z,8Z,10E,14Z)-eicosatetraenoate = 12-oxo-(5Z,8Z,10E,14Z)-eicosatetraenoate + H2O [RHEA:37947]
  (5S)-hydroperoxy-(6E,8Z,11Z,14Z)-eicosatetraenoate = 5-oxo-(6E,8Z,11Z,14Z)-eicosatetraenoate + H2O [RHEA:48632]
  (15S)-hydroperoxy-(5Z,8Z,11Z,13E)-eicosatetraenoate = 15-oxo-(5Z,8Z,11Z,13E)-eicosatetraenoate + H2O [RHEA:48636]
  (5Z,8Z,11Z,14Z,17Z)-eicosapentaenoate + reduced [NADPH--hemoprotein reductase] + O2 = (17R,18S)-epoxy-(5Z,8Z,11Z,14Z)-eicosatetraenoate + oxidized [NADPH--hemoprotein reductase] + H2O + H(+) [RHEA:39779]
  (5Z,8Z,11Z,14Z)-eicosatetraenoate + reduced [NADPH--hemoprotein reductase] + O2 = 19-hydroxy-(5Z,8Z,11Z,14Z)-eicosatetraenoate + oxidized [NADPH--hemoprotein reductase] + H2O + H(+) [RHEA:39759]
Other members. Genes: ENSCANG00000029161.1 (A0A2K5I4H4)
